Tyrosine metabolism - Mucilaginibacter daejeonensis
KEGG pathway mdj00350
Organism: Mucilaginibacter daejeonensis (Prokaryotes > Bacteria > Bacteroidota > Mucilaginibacter)
Derived from the reference map by orthology, which does not show that the pathway is active here.
Class: Metabolism > Amino acid metabolism

[Reactions]
* L-Tyrosine <=> 3-(4-Hydroxyphenyl)pyruvate. L-Tyrosine + 2-Oxoglutarate <=> 3-(4-Hydroxyphenyl)pyruvate + L-Glutamate (R00734, EC 2.6.1.1, 2.6.1.9). Catalysed by aspartate aminotransferase: LLH06_13985, LLH06_01755, LLH06_06905; histidinol-phosphate aminotransferase: hisC (LLH06_11345).
* Succinate semialdehyde => Succinate. Succinate semialdehyde + NAD+ + H2O <=> Succinate + NADH + H+ (R00713, EC 1.2.1.16). Catalysed by succinate-semialdehyde dehydrogenase / glutarate-semialdehyde dehydrogenase: LLH06_11065.
* Succinate semialdehyde => Succinate. Succinate semialdehyde + NADP+ + H2O <=> Succinate + NADPH + H+ (R00714, EC 1.2.1.16, 1.2.1.79). Catalysed by succinate-semialdehyde dehydrogenase / glutarate-semialdehyde dehydrogenase: LLH06_11065.
* 3,4-Dihydroxyphenylethyleneglycol <=> 3,4-Dihydroxymandelaldehyde. 3,4-Dihydroxyphenylethyleneglycol + NAD+ <=> 3,4-Dihydroxymandelaldehyde + NADH + H+ (R04880, EC 1.1.1.1). Catalysed by S-(hydroxymethyl)glutathione dehydrogenase / alcohol dehydrogenase: LLH06_07330.
